Organism: Solanum tuberosum
Source: MapMan bin assignment (PLAZA 5.0)

Genes assigned to this bin (1):
- LOC102579213 (protein CLP1 homolog)

MapMan bin: RNA processing > RNA 3'-end processing > mRNA polyadenylation > Cleavage Factor II (CF-IIm) complex > component Clp1
Identifier: 16.3.1.5.1
Parent bin: RNA processing > RNA 3'-end processing > mRNA polyadenylation > Cleavage Factor II (CF-IIm) complex
